16bestgem Fragilariopsis cylindrus: cardiolipin biosynthesis III
Organism: Fragilariopsis cylindrus
3 reactions and 8 genes.

1. 3-phosphatidyl-1'-glycerol-3'-phosphate synthase
   a CDP-diacylglycerol + sn-glycerol 3-phosphate -> CMP + a phosphatidylglycerophosphate + H+  (cytosol)
   Genes: (FRACYDRAFT_162916) or (FRACYDRAFT_244906)

2. PGP phosphatase
   a phosphatidylglycerophosphate + H2O -> a phosphatidylglycerol + phosphate  (cytosol)
   Genes: (FRACYDRAFT_185515) or (FRACYDRAFT_163615) or (FRACYDRAFT_204913) or (FRACYDRAFT_161852) or (FRACYDRAFT_179072)

3. RXN0-7012
   a phosphatidylethanolamine + a phosphatidylglycerol -> a cardiolipin + ethanolamine  (cytosol)
   Genes: FRACYDRAFT_153122

Genes: FRACYDRAFT_185515, FRACYDRAFT_163615, FRACYDRAFT_204913, FRACYDRAFT_161852, FRACYDRAFT_179072, FRACYDRAFT_162916, FRACYDRAFT_244906, FRACYDRAFT_153122